7-cyano-7-deazaguanine biosynthesis in Rhizobium etli CFN 42

Class: Purine metabolism. Proteins placed by automatic annotation (unreviewed entries).

Member: 6-carboxytetrahydropterin synthase (EC 4.1.2.50). Genes: exsC (RHE_CH03712, Q2K3W9)
  7,8-dihydroneopterin 3'-triphosphate + H2O = 6-carboxy-5,6,7,8-tetrahydropterin + triphosphate + acetaldehyde + 2 H(+) [RHEA:27966]
Member: 7-carboxy-7-deazaguanine synthase (EC 4.3.99.3). Genes: exsD (RHE_CH03713, Q2K3W8)
  6-carboxy-5,6,7,8-tetrahydropterin + H(+) = 7-carboxy-7-carbaguanine + NH4(+) [RHEA:27974]
